Lelliottia_amnigena_S30_bc30_testmultiplegenomes (TheMEMOLab/SalmonMicrobialGenomeAtlas_SMGA): ROS detoxification
Organism: Lelliottia amnigena
3 reactions and 6 genes.

1. Superoxide Dismutase (SPODM), EC 1.15.1.1
   2 H+ + 2 superoxide => Hydrogen peroxide + O2  (cytosol)
   Genes: Lelliottia_amnigena_S30_bc30__testmultiplegenomes.RAST.CDS.2237 or Lelliottia_amnigena_S30_bc30__testmultiplegenomes.RAST.CDS.241 or Lelliottia_amnigena_S30_bc30__testmultiplegenomes.RAST.CDS.252

2. hydrogen peroxide reductase (thioredoxin) (THIORDXi), EC 1.11.1.15, 1.11.1.16
   Hydrogen peroxide + Reduced thioredoxin => 2 H2O + Oxidized thioredoxin  (cytosol)
   Genes: Lelliottia_amnigena_S30_bc30__testmultiplegenomes.RAST.CDS.3484

3. Hydrogen-Peroxide:Hydrogen-Peroxide Oxidoreductase Ec:1.11.1.6 (r0010)
   2 Hydrogen peroxide => 2 H2O + O2  (cytosol)
   Genes: Lelliottia_amnigena_S30_bc30__testmultiplegenomes.RAST.CDS.2273 or Lelliottia_amnigena_S30_bc30__testmultiplegenomes.RAST.CDS.362